FTSJ1
Organism: Homo sapiens
Evidence: text mining, prediction, high-throughput screens or automatic expansion of pathway diagrams; not curated as such by hand
Identifier: Q9UET6
Protein name: tRNA (cytidine(32)/guanosine(34)-2'-O)-methyltransferase

Text-mined or predicted regulation:
HIF1A (Hypoxia-inducible factor 1-alpha) regulates transcription of FTSJ1 [HTRIdb, PAZAR, DoRothEA confidence D; PMID 19828020]
Transcription factors without a cited paper, each regulates transcription of FTSJ1: CTCF, EGR1, ESR1, ETS1, FOS, STAT1, TFAP2C [PAZAR, DoRothEA confidence D]; THAP11 [ReMap, DoRothEA confidence D]